Nucleotide interconversion in Lelliottia amnigena
Subsystem of Lelliottia_amnigena_S13_bc13_testmultiplegenomes (TheMEMOLab/SalmonMicrobialGenomeAtlas_SMGA), a genome-scale metabolic model of Lelliottia amnigena. It holds 89 reactions and 71 genes.

- 2,3-cyclic UMP(1-) + H2O → 3-UMP(2-) + H+ in the cytosol. 2,3-Cyclic UMP 3-nucleotidohydrolase, encoded by Lelliottia_amnigena_S13_bc13__testmultiplegenomes.RAST.CDS.3407 or Lelliottia_amnigena_S13_bc13__testmultiplegenomes.RAST.CDS.3406 or Lelliottia_amnigena_S13_bc13__testmultiplegenomes.RAST.CDS.3405.
- 2,3-Cyclic CMP + H2O → 3-cmp + H+ in the cytosol. 2,3-Cyclic CMP 3-nucleotidohydrolase, encoded by Lelliottia_amnigena_S13_bc13__testmultiplegenomes.RAST.CDS.3407 or Lelliottia_amnigena_S13_bc13__testmultiplegenomes.RAST.CDS.3406 or Lelliottia_amnigena_S13_bc13__testmultiplegenomes.RAST.CDS.3405.
- 2,3-Cyclic AMP + H2O → 3-AMP(2-) + H+ in the cytosol. 2,3-Cyclic AMP 3-nucleotidohydrolase, encoded by Lelliottia_amnigena_S13_bc13__testmultiplegenomes.RAST.CDS.3407 or Lelliottia_amnigena_S13_bc13__testmultiplegenomes.RAST.CDS.3406 or Lelliottia_amnigena_S13_bc13__testmultiplegenomes.RAST.CDS.3405.
- 2,3-Cyclic GMP + H2O → 3-GMP + H+ in the cytosol. 2,3-Cyclic GMP 3-nucleotidohydrolase, encoded by Lelliottia_amnigena_S13_bc13__testmultiplegenomes.RAST.CDS.3405 or Lelliottia_amnigena_S13_bc13__testmultiplegenomes.RAST.CDS.3407 or Lelliottia_amnigena_S13_bc13__testmultiplegenomes.RAST.CDS.3406.
- AMP + ATP ⇌ 2 ADP in the cytosol. Adenylate Kinase (EC 2.7.4.3), encoded by Lelliottia_amnigena_S13_bc13__testmultiplegenomes.RAST.CDS.2791.
- ATP → 3,5-cyclic AMP(1-) + Diphosphate in the cytosol. Adenylate Cyclase (EC 4.6.1.1), encoded by Lelliottia_amnigena_S13_bc13__testmultiplegenomes.RAST.CDS.4073 or Lelliottia_amnigena_S13_bc13__testmultiplegenomes.RAST.CDS.4072.
- 3,5-cyclic AMP(1-) + H2O → AMP + H+ in the cytosol. 3, 5-Cyclic-Nucleotide Phosphodiesterase (EC 3.1.4.17, 3.1.4.53), encoded by Lelliottia_amnigena_S13_bc13__testmultiplegenomes.RAST.CDS.4693.
- ADPribose + H2O → AMP + 2 H+ + alpha-D-Ribose 5-phosphate in the cytosol. ADPribose Diphosphatase (EC 3.6.1.13), encoded by Lelliottia_amnigena_S13_bc13__testmultiplegenomes.RAST.CDS.4691 or Lelliottia_amnigena_S13_bc13__testmultiplegenomes.RAST.CDS.4690.
- AMP + H2O → Adenine + alpha-D-Ribose 5-phosphate in the cytosol. AMP nucleosidase (EC 3.2.2.4), encoded by Lelliottia_amnigena_S13_bc13__testmultiplegenomes.RAST.CDS.536 or Lelliottia_amnigena_S13_bc13__testmultiplegenomes.RAST.CDS.535.
- Adenosine + phosphate ⇌ Adenine + alpha-D-Ribose 1-phosphate in the cytosol. Purine-Nucleoside Phosphorylase (Adenosine) (EC 2.4.2.1), encoded by Lelliottia_amnigena_S13_bc13__testmultiplegenomes.RAST.CDS.3227.
- phosphate + xanthosine ⇌ alpha-D-Ribose 1-phosphate + Xanthine in the cytosol. Purine-Nucleoside Phosphorylase (Xanthosine) (EC 2.4.2.-, 2.4.2.1), encoded by Lelliottia_amnigena_S13_bc13__testmultiplegenomes.RAST.CDS.3227.
- P(1),P(4)-bis(5-adenosyl) tetraphosphate(4-) + H2O → 2 ADP + 2 H+ in the cytosol. Ap4A hydrolase (EC 3.6.1.41), encoded by Lelliottia_amnigena_S13_bc13__testmultiplegenomes.RAST.CDS.3165.
- H2O + adenosine 3,5-bismonophosphate(4-) → AMP + phosphate in the cytosol. 3, 5-Bisphosphate Nucleotidase (EC 3.1.3.7, 3.1.3.97), encoded by Lelliottia_amnigena_S13_bc13__testmultiplegenomes.RAST.CDS.3404.
- CMP + H2O → cytosine + alpha-D-Ribose 5-phosphate in the cytosol. CMP nucleosidase (EC 3.2.2.10), encoded by Lelliottia_amnigena_S13_bc13__testmultiplegenomes.RAST.CDS.4947.
- Cytidine + H2O → cytosine + D-ribose in the cytosol. Cytidine hydrolase (EC 3.2.2.3, 3.2.2.8), encoded by Lelliottia_amnigena_S13_bc13__testmultiplegenomes.RAST.CDS.2585.
- ATP + Cytidine → ADP + CMP + H+ in the cytosol. ATPcytidine 5-Phosphotransferase (EC 2.7.1.213, 2.7.1.48), encoded by Lelliottia_amnigena_S13_bc13__testmultiplegenomes.RAST.CDS.458 or Lelliottia_amnigena_S13_bc13__testmultiplegenomes.RAST.CDS.459.
- Cytidine + GTP → CMP + GDP + H+ in the cytosol. cytidine kinase (GTP) (EC 2.7.1.213, 2.7.1.48), encoded by Lelliottia_amnigena_S13_bc13__testmultiplegenomes.RAST.CDS.459 or Lelliottia_amnigena_S13_bc13__testmultiplegenomes.RAST.CDS.458.
- ATP + CMP ⇌ ADP + CDP in the cytosol. Cytidylate Kinase (CMP) (EC 2.7.4.14, 2.7.4.25), encoded by Lelliottia_amnigena_S13_bc13__testmultiplegenomes.RAST.CDS.2297.
- CDP + H2O → CMP + H+ + phosphate in the cytosol. CDP diphosphohydrolase, irreversible, encoded by Lelliottia_amnigena_S13_bc13__testmultiplegenomes.RAST.CDS.3709.
- ATP + CDP ⇌ ADP + CTP in the cytosol. Nucleoside-Diphosphate Kinase (ATP:CDP) (EC 2.7.4.6), encoded by Lelliottia_amnigena_S13_bc13__testmultiplegenomes.RAST.CDS.82 or Lelliottia_amnigena_S13_bc13__testmultiplegenomes.RAST.CDS.83.
- CTP + H2O + H+ → Ammonium + UTP in the cytosol. dCTP deaminase (EC 3.5.4.13), encoded by Lelliottia_amnigena_S13_bc13__testmultiplegenomes.RAST.CDS.460 or Lelliottia_amnigena_S13_bc13__testmultiplegenomes.RAST.CDS.461.
- ATP + Ammonium + UTP → ADP + CTP + 2 H+ + phosphate in the cytosol. CTP Synthase (NH3) (EC 6.3.4.2), encoded by Lelliottia_amnigena_S13_bc13__testmultiplegenomes.RAST.CDS.4966 or Lelliottia_amnigena_S13_bc13__testmultiplegenomes.RAST.CDS.4964 or Lelliottia_amnigena_S13_bc13__testmultiplegenomes.RAST.CDS.4965.
- CTP + H2O → CMP + H+ + Diphosphate in the cytosol. Nucleoside triphosphate pyrophosphorylase (ctp) (EC 3.6.1.65, 3.6.1.8, 3.6.1.9), encoded by Lelliottia_amnigena_S13_bc13__testmultiplegenomes.RAST.CDS.4963.
- CTP + Reduced thioredoxin → dCTP + H2O + Oxidized thioredoxin in the cytosol. ribonucleoside-triphosphate reductase (CTP) (EC 1.17.4.2), encoded by Lelliottia_amnigena_S13_bc13__testmultiplegenomes.RAST.CDS.3362.
- dCTP + H2O + H+ → dUTP + Ammonium in the cytosol. dCTP deaminase (EC 3.5.4.13), encoded by Lelliottia_amnigena_S13_bc13__testmultiplegenomes.RAST.CDS.460 or Lelliottia_amnigena_S13_bc13__testmultiplegenomes.RAST.CDS.461.
- ATP + dUDP ⇌ ADP + dUTP in the cytosol. Nucleoside-Diphosphate Kinase (ATP:dUDP) (EC 2.7.4.6), encoded by Lelliottia_amnigena_S13_bc13__testmultiplegenomes.RAST.CDS.83 or Lelliottia_amnigena_S13_bc13__testmultiplegenomes.RAST.CDS.82.
- ATP + dCDP ⇌ ADP + dCTP in the cytosol. Nucleoside-Diphosphate Kinase (ATP:dCDP) (EC 2.7.4.6), encoded by Lelliottia_amnigena_S13_bc13__testmultiplegenomes.RAST.CDS.82 or Lelliottia_amnigena_S13_bc13__testmultiplegenomes.RAST.CDS.83.
- Cytidine + UTP → CMP + H+ + UDP in the cytosol. UTPcytidine 5-phosphotransferase, encoded by Lelliottia_amnigena_S13_bc13__testmultiplegenomes.RAST.CDS.458 or Lelliottia_amnigena_S13_bc13__testmultiplegenomes.RAST.CDS.459.
- ATP + UDP ⇌ ADP + UTP in the cytosol. Nucleoside-Diphosphate Kinase (ATP:UDP) (EC 2.7.4.6), encoded by Lelliottia_amnigena_S13_bc13__testmultiplegenomes.RAST.CDS.83 or Lelliottia_amnigena_S13_bc13__testmultiplegenomes.RAST.CDS.82.
- H2O + UTP → H+ + Diphosphate + UMP in the cytosol. Nucleoside triphosphate pyrophosphorylase (utp) (EC 3.6.1.8, 3.6.1.9), encoded by Lelliottia_amnigena_S13_bc13__testmultiplegenomes.RAST.CDS.4963.
- ATP + UMP ⇌ ADP + UDP in the cytosol. UMP Kinase (EC 2.7.4.14, 2.7.4.22, 2.7.4.4), encoded by Lelliottia_amnigena_S13_bc13__testmultiplegenomes.RAST.CDS.3037.
- Reduced thioredoxin + UTP → dUTP + H2O + Oxidized thioredoxin in the cytosol. ribonucleoside-triphosphate reductase (UTP) (EC 1.17.4.2), encoded by Lelliottia_amnigena_S13_bc13__testmultiplegenomes.RAST.CDS.3362.
- CDP + Reduced thioredoxin → dCDP + H2O + Oxidized thioredoxin in the cytosol. Ribonucleoside-Diphosphate Reductase (CDP) (EC 1.17.4.1), encoded by (Lelliottia_amnigena_S13_bc13__testmultiplegenomes.RAST.CDS.5061 and Lelliottia_amnigena_S13_bc13__testmultiplegenomes.RAST.CDS.5060) or Lelliottia_amnigena_S13_bc13__testmultiplegenomes.RAST.CDS.295 or Lelliottia_amnigena_S13_bc13__testmultiplegenomes.RAST.CDS.296.
- ATP + dCMP ⇌ ADP + dCDP in the cytosol. Cytidylate Kinase (dCMP) (EC 2.7.4.13, 2.7.4.14, 2.7.4.25), encoded by Lelliottia_amnigena_S13_bc13__testmultiplegenomes.RAST.CDS.2297.
- CDP + glutaredoxin (reduced) → dCDP + glutaredoxin (oxidized) + H2O in the cytosol. ribonucleoside-diphosphate reductase (CDP) (glutaredoxin), encoded by Lelliottia_amnigena_S13_bc13__testmultiplegenomes.RAST.CDS.2378 or (Lelliottia_amnigena_S13_bc13__testmultiplegenomes.RAST.CDS.2122 or Lelliottia_amnigena_S13_bc13__testmultiplegenomes.RAST.CDS.2121).
- ATP + Deoxyuridine → ADP + dUMP + H+ in the cytosol. Deoxyuridine Kinase (ATP:Deoxyuridine) (EC 2.7.1.145, 2.7.1.21), encoded by Lelliottia_amnigena_S13_bc13__testmultiplegenomes.RAST.CDS.952.
- dUMP + 5,10-Methylenetetrahydrofolate → 7,8-Dihydrofolate + dTMP in the cytosol. Thymidylate Synthase (EC 2.1.1.45), encoded by Lelliottia_amnigena_S13_bc13__testmultiplegenomes.RAST.CDS.4920.
- ATP + dTMP → ADP + dTDP in the cytosol. DTMP Kinase (EC 2.7.4.12, 2.7.4.13, 2.7.4.9), encoded by Lelliottia_amnigena_S13_bc13__testmultiplegenomes.RAST.CDS.2074.
- ATP + dTDP ⇌ ADP + dTTP in the cytosol. Nucleoside-Diphosphate Kinase (ATP:dTDP) (EC 2.7.4.6), encoded by Lelliottia_amnigena_S13_bc13__testmultiplegenomes.RAST.CDS.82 or Lelliottia_amnigena_S13_bc13__testmultiplegenomes.RAST.CDS.83.
- dTTP + H2O → dTMP + H+ + Diphosphate in the cytosol. Nucleoside triphosphate pyrophosphorylase (dttp) (EC 3.6.1.19, 3.6.1.9), encoded by Lelliottia_amnigena_S13_bc13__testmultiplegenomes.RAST.CDS.4963.
- ATP + dUMP ⇌ ADP + dUDP in the cytosol. ATP:dUMP Phosphotransferase, encoded by Lelliottia_amnigena_S13_bc13__testmultiplegenomes.RAST.CDS.2074.
- Deoxyuridine + phosphate ⇌ 2-Deoxy-D-ribose 1-phosphate + uracil in the cytosol. Deoxyuridine Phosphorylase (EC 2.4.2.1, 2.4.2.2, 2.4.2.3), encoded by Lelliottia_amnigena_S13_bc13__testmultiplegenomes.RAST.CDS.3227.
- P1,P4-Bis(5-guanosyl) tetraphosphate + H2O → 2 GDP + 2 H+ in the cytosol. Gp4G hydrolase, encoded by Lelliottia_amnigena_S13_bc13__testmultiplegenomes.RAST.CDS.3165.
- Guanosine 3-diphosphate 5-triphosphate + H2O → H+ + phosphate + Guanosine 3,5-bis(diphosphate) in the cytosol. guanosine-5-triphosphate,3-diphosphate diphosphatase (EC 3.6.1.11, 3.6.1.40), encoded by Lelliottia_amnigena_S13_bc13__testmultiplegenomes.RAST.CDS.4049.
- H2O + Guanosine 3,5-bis(diphosphate) → GDP + Diphosphate in the cytosol. guanosine-3,5-bis(diphosphate) 3-diphosphatase (EC 3.1.7.2), encoded by Lelliottia_amnigena_S13_bc13__testmultiplegenomes.RAST.CDS.3744.
- H2O + UDP → H+ + phosphate + UMP in the cytosol. UDP diphosphohydrolase, irreversible, encoded by Lelliottia_amnigena_S13_bc13__testmultiplegenomes.RAST.CDS.3709.
- ATP + GDP ⇌ ADP + GTP in the cytosol. Nucleoside-Diphosphate Kinase (ATP:GDP) (EC 2.7.4.6), encoded by Lelliottia_amnigena_S13_bc13__testmultiplegenomes.RAST.CDS.82 or Lelliottia_amnigena_S13_bc13__testmultiplegenomes.RAST.CDS.83.
- ATP + dIDP ⇌ ADP + dITP(4-) in the cytosol. Nucleoside-Diphosphate Kinase (ATP:DIDP) (EC 2.7.4.6), encoded by Lelliottia_amnigena_S13_bc13__testmultiplegenomes.RAST.CDS.83 or Lelliottia_amnigena_S13_bc13__testmultiplegenomes.RAST.CDS.82.
- dITP(4-) + H2O → 2-deoxyinosine 5-phosphate(2-) + H+ + Diphosphate in the cytosol. Nucleoside Triphosphate Pyrophosphorylase (dITP) (EC 3.6.1.-, 3.6.1.66), encoded by Lelliottia_amnigena_S13_bc13__testmultiplegenomes.RAST.CDS.4818.
- dAMP(2-) + H2O → 2-deoxyadenosine + phosphate in the cytosol. 5-Nucleotidase (dAMP) (EC 3.1.3.5, 3.1.3.89), encoded by (Lelliottia_amnigena_S13_bc13__testmultiplegenomes.RAST.CDS.2786 or Lelliottia_amnigena_S13_bc13__testmultiplegenomes.RAST.CDS.2330 or Lelliottia_amnigena_S13_bc13__testmultiplegenomes.RAST.CDS.2331) or (Lelliottia_amnigena_S13_bc13__testmultiplegenomes.RAST.CDS.4989 or Lelliottia_amnigena_S13_bc13__testmultiplegenomes.RAST.CDS.4990) or (Lelliottia_amnigena_S13_bc13__testmultiplegenomes.RAST.CDS.4989 or Lelliottia_amnigena_S13_bc13__testmultiplegenomes.RAST.CDS.103 or Lelliottia_amnigena_S13_bc13__testmultiplegenomes.RAST.CDS.4049 or Lelliottia_amnigena_S13_bc13__testmultiplegenomes.RAST.CDS.4990).
- 2-deoxyadenosine + H2O + H+ → Deoxyinosine + Ammonium in the cytosol. Deoxyadenosine Deaminase (EC 3.5.4.4), encoded by Lelliottia_amnigena_S13_bc13__testmultiplegenomes.RAST.CDS.1776 or Lelliottia_amnigena_S13_bc13__testmultiplegenomes.RAST.CDS.1777 or Lelliottia_amnigena_S13_bc13__testmultiplegenomes.RAST.CDS.1778.
- AMP + H2O → Adenosine + phosphate in the cytosol. 5-Nucleotidase (AMP) (EC 3.1.3.5), encoded by (Lelliottia_amnigena_S13_bc13__testmultiplegenomes.RAST.CDS.2571 or Lelliottia_amnigena_S13_bc13__testmultiplegenomes.RAST.CDS.2572) or Lelliottia_amnigena_S13_bc13__testmultiplegenomes.RAST.CDS.4280 or (Lelliottia_amnigena_S13_bc13__testmultiplegenomes.RAST.CDS.4990 or Lelliottia_amnigena_S13_bc13__testmultiplegenomes.RAST.CDS.4989) or (Lelliottia_amnigena_S13_bc13__testmultiplegenomes.RAST.CDS.2331 or Lelliottia_amnigena_S13_bc13__testmultiplegenomes.RAST.CDS.2330 or Lelliottia_amnigena_S13_bc13__testmultiplegenomes.RAST.CDS.2786).
- H2O + XTP → H+ + phosphate + XDP in the cytosol. nucleoside-triphosphatase (XTP) (EC 3.6.1), encoded by Lelliottia_amnigena_S13_bc13__testmultiplegenomes.RAST.CDS.3214.
- GTP + H2O → GDP + H+ + phosphate in the cytosol. nucleoside-triphosphatase (GTP) (EC 3.6.1.15, 3.6.1.5, 3.6.5.1), encoded by Lelliottia_amnigena_S13_bc13__testmultiplegenomes.RAST.CDS.3456.
- H2O + XTP → H+ + Diphosphate + Xanthosine 5-phosphate in the cytosol. Nucleoside Triphosphate Pyrophosphorylase (XTP) (EC 3.6.1.-, 3.6.1.66), encoded by Lelliottia_amnigena_S13_bc13__testmultiplegenomes.RAST.CDS.4818.
- ATP + L-glutamine + H2O + Xanthosine 5-phosphate → AMP + L-glutamate + GMP + 2 H+ + Diphosphate in the cytosol. GMP Synthase (EC 6.3.5.2), encoded by Lelliottia_amnigena_S13_bc13__testmultiplegenomes.RAST.CDS.94 or Lelliottia_amnigena_S13_bc13__testmultiplegenomes.RAST.CDS.94.
- ATP + GMP ⇌ ADP + GDP in the cytosol. Guanylate Kinase (GMP:ATP) (EC 2.7.4.8), encoded by Lelliottia_amnigena_S13_bc13__testmultiplegenomes.RAST.CDS.3742.
- dATP + GMP ⇌ dADP + GDP in the cytosol. guanylate kinase (GMPdATP) (EC 2.7.4.8), encoded by Lelliottia_amnigena_S13_bc13__testmultiplegenomes.RAST.CDS.3742.
- ATP + dADP ⇌ ADP + dATP in the cytosol. Nucleoside-Diphosphate Kinase (ATP:dADP) (EC 2.7.4.6), encoded by Lelliottia_amnigena_S13_bc13__testmultiplegenomes.RAST.CDS.82 or Lelliottia_amnigena_S13_bc13__testmultiplegenomes.RAST.CDS.83.
- ATP + dAMP(2-) ⇌ ADP + dADP in the cytosol. ATP:AMP Phosphotransferase Ec:2.7.4.11, encoded by Lelliottia_amnigena_S13_bc13__testmultiplegenomes.RAST.CDS.2791.
- GMP + 2 H+ + NADPH → IMP + NADP+ + Ammonium in the cytosol. GMP Reductase (EC 1.7.1.7), encoded by Lelliottia_amnigena_S13_bc13__testmultiplegenomes.RAST.CDS.3105.
- L-aspartate + GTP + IMP → N6-(1,2-Dicarboxyethyl)-AMP + GDP + 2 H+ + phosphate in the cytosol. Adenylosuccinate Synthase (EC 6.3.4.4), encoded by Lelliottia_amnigena_S13_bc13__testmultiplegenomes.RAST.CDS.3442.
- H2O + IMP + NAD+ → H+ + NADH + Xanthosine 5-phosphate in the cytosol. IMP Dehydrogenase (EC 1.1.1.205), encoded by Lelliottia_amnigena_S13_bc13__testmultiplegenomes.RAST.CDS.93.
- H2O + Xanthosine 5-phosphate → phosphate + xanthosine in the cytosol. 5-Nucleotidase (XMP) (EC 3.1.3.5), encoded by (Lelliottia_amnigena_S13_bc13__testmultiplegenomes.RAST.CDS.4989 or Lelliottia_amnigena_S13_bc13__testmultiplegenomes.RAST.CDS.4990) or (Lelliottia_amnigena_S13_bc13__testmultiplegenomes.RAST.CDS.2331 or Lelliottia_amnigena_S13_bc13__testmultiplegenomes.RAST.CDS.2786 or Lelliottia_amnigena_S13_bc13__testmultiplegenomes.RAST.CDS.2330) or (Lelliottia_amnigena_S13_bc13__testmultiplegenomes.RAST.CDS.4990 or Lelliottia_amnigena_S13_bc13__testmultiplegenomes.RAST.CDS.4049 or Lelliottia_amnigena_S13_bc13__testmultiplegenomes.RAST.CDS.103 or Lelliottia_amnigena_S13_bc13__testmultiplegenomes.RAST.CDS.4989).
- GMP + H2O → Guanosine + phosphate in the cytosol. 5-Nucleotidase (GMP) (EC 3.1.3.5), encoded by (Lelliottia_amnigena_S13_bc13__testmultiplegenomes.RAST.CDS.4989 or Lelliottia_amnigena_S13_bc13__testmultiplegenomes.RAST.CDS.4990) or (Lelliottia_amnigena_S13_bc13__testmultiplegenomes.RAST.CDS.2331 or Lelliottia_amnigena_S13_bc13__testmultiplegenomes.RAST.CDS.2786 or Lelliottia_amnigena_S13_bc13__testmultiplegenomes.RAST.CDS.2330) or (Lelliottia_amnigena_S13_bc13__testmultiplegenomes.RAST.CDS.4049 or Lelliottia_amnigena_S13_bc13__testmultiplegenomes.RAST.CDS.103 or Lelliottia_amnigena_S13_bc13__testmultiplegenomes.RAST.CDS.4989 or Lelliottia_amnigena_S13_bc13__testmultiplegenomes.RAST.CDS.4990).
- ATP + Guanosine → ADP + GMP + H+ in the cytosol. guanosine kinase (EC 2.7.1.73), encoded by Lelliottia_amnigena_S13_bc13__testmultiplegenomes.RAST.CDS.2789.
- ATP + H2O → AMP + H+ + Diphosphate in the cytosol. Nucleoside triphosphate pyrophosphorylase (atp) (EC 3.6.1.8, 3.6.1.9), encoded by Lelliottia_amnigena_S13_bc13__testmultiplegenomes.RAST.CDS.4963 or (Lelliottia_amnigena_S13_bc13__testmultiplegenomes.RAST.CDS.2301 or Lelliottia_amnigena_S13_bc13__testmultiplegenomes.RAST.CDS.2302).
- ADP + Reduced thioredoxin → dADP + H2O + Oxidized thioredoxin in the cytosol. Ribonucleoside-Diphosphate Reductase (ADP) (EC 1.17.4.1), encoded by (Lelliottia_amnigena_S13_bc13__testmultiplegenomes.RAST.CDS.5060 and Lelliottia_amnigena_S13_bc13__testmultiplegenomes.RAST.CDS.5061) or Lelliottia_amnigena_S13_bc13__testmultiplegenomes.RAST.CDS.295 or Lelliottia_amnigena_S13_bc13__testmultiplegenomes.RAST.CDS.296.
- ADP + glutaredoxin (reduced) → dADP + glutaredoxin (oxidized) + H2O in the cytosol. ribonucleoside-diphosphate reductase (ADP) (glutaredoxin), encoded by (Lelliottia_amnigena_S13_bc13__testmultiplegenomes.RAST.CDS.2122 or Lelliottia_amnigena_S13_bc13__testmultiplegenomes.RAST.CDS.2121) or Lelliottia_amnigena_S13_bc13__testmultiplegenomes.RAST.CDS.2378.
- GDP + Reduced thioredoxin → dGDP + H2O + Oxidized thioredoxin in the cytosol. Ribonucleoside-Diphosphate Reductase (GDP) (EC 1.17.4.1), encoded by (Lelliottia_amnigena_S13_bc13__testmultiplegenomes.RAST.CDS.5060 and Lelliottia_amnigena_S13_bc13__testmultiplegenomes.RAST.CDS.5061) or Lelliottia_amnigena_S13_bc13__testmultiplegenomes.RAST.CDS.4051 or Lelliottia_amnigena_S13_bc13__testmultiplegenomes.RAST.CDS.295 or Lelliottia_amnigena_S13_bc13__testmultiplegenomes.RAST.CDS.296.
- ATP + dGMP ⇌ ADP + dGDP in the cytosol. Deoxyguanylate Kinase (dGMP:ATP) (EC 2.7.4.12, 2.7.4.13, 2.7.4.8), encoded by Lelliottia_amnigena_S13_bc13__testmultiplegenomes.RAST.CDS.3742.
- ATP + dGDP ⇌ ADP + dGTP in the cytosol. Nucleoside-Diphosphate Kinase (ATP:dGDP) (EC 2.7.4.6), encoded by Lelliottia_amnigena_S13_bc13__testmultiplegenomes.RAST.CDS.83 or Lelliottia_amnigena_S13_bc13__testmultiplegenomes.RAST.CDS.82.
- dGTP + H2O → dGMP + H+ + Diphosphate in the cytosol. Nucleoside triphosphate pyrophosphorylase (dgtp) (EC 3.6.1.-, 3.6.1.19, 3.6.1.9), encoded by Lelliottia_amnigena_S13_bc13__testmultiplegenomes.RAST.CDS.4963.
- dGMP + H2O → Deoxyguanosine + phosphate in the cytosol. 5-Nucleotidase (dGMP) (EC 3.1.3.5, 3.1.3.89), encoded by (Lelliottia_amnigena_S13_bc13__testmultiplegenomes.RAST.CDS.4990 or Lelliottia_amnigena_S13_bc13__testmultiplegenomes.RAST.CDS.103 or Lelliottia_amnigena_S13_bc13__testmultiplegenomes.RAST.CDS.4049 or Lelliottia_amnigena_S13_bc13__testmultiplegenomes.RAST.CDS.4989) or (Lelliottia_amnigena_S13_bc13__testmultiplegenomes.RAST.CDS.4989 or Lelliottia_amnigena_S13_bc13__testmultiplegenomes.RAST.CDS.4990) or (Lelliottia_amnigena_S13_bc13__testmultiplegenomes.RAST.CDS.2786 or Lelliottia_amnigena_S13_bc13__testmultiplegenomes.RAST.CDS.2330 or Lelliottia_amnigena_S13_bc13__testmultiplegenomes.RAST.CDS.2331).
- dGTP + H2O → Deoxyguanosine + triphosphate(5-) in the cytosol. Nucleoside triphosphate tripolyhydrolase (EC 3.1.5.1), encoded by Lelliottia_amnigena_S13_bc13__testmultiplegenomes.RAST.CDS.3049.
- AMP + triphosphate(5-) ⇌ ADP + Diphosphate in the cytosol. adenylate kinase (Inorganic triphosphate) (EC 2.7.4.3), encoded by Lelliottia_amnigena_S13_bc13__testmultiplegenomes.RAST.CDS.2791.
- GDP + glutaredoxin (reduced) → dGDP + glutaredoxin (oxidized) + H2O in the cytosol. ribonucleoside-diphosphate reductase (GDP) (glutaredoxin), encoded by Lelliottia_amnigena_S13_bc13__testmultiplegenomes.RAST.CDS.3705.
- Reduced thioredoxin + UDP → dUDP + H2O + Oxidized thioredoxin in the cytosol. Ribonucleoside-Diphosphate Reductase (UDP) (EC 1.17.4.1), encoded by (Lelliottia_amnigena_S13_bc13__testmultiplegenomes.RAST.CDS.5061 and Lelliottia_amnigena_S13_bc13__testmultiplegenomes.RAST.CDS.5060) or Lelliottia_amnigena_S13_bc13__testmultiplegenomes.RAST.CDS.295 or Lelliottia_amnigena_S13_bc13__testmultiplegenomes.RAST.CDS.296.
- glutaredoxin (reduced) + UDP → dUDP + glutaredoxin (oxidized) + H2O in the cytosol. ribonucleoside-diphosphate reductase (UDP) (glutaredoxin), encoded by (Lelliottia_amnigena_S13_bc13__testmultiplegenomes.RAST.CDS.2122 or Lelliottia_amnigena_S13_bc13__testmultiplegenomes.RAST.CDS.2121) or Lelliottia_amnigena_S13_bc13__testmultiplegenomes.RAST.CDS.3705 or Lelliottia_amnigena_S13_bc13__testmultiplegenomes.RAST.CDS.2378.
- ATP + Reduced thioredoxin → dATP + H2O + Oxidized thioredoxin in the cytosol. ribonucleoside-triphosphate reductase (ATP) (EC 1.17.4.2), encoded by Lelliottia_amnigena_S13_bc13__testmultiplegenomes.RAST.CDS.3362.
- GTP + Reduced thioredoxin → dGTP + H2O + Oxidized thioredoxin in the cytosol. ribonucleoside-triphosphate reductase (GTP) (EC 1.17.4.2), encoded by Lelliottia_amnigena_S13_bc13__testmultiplegenomes.RAST.CDS.3362.
- ATP + H+ + sulfate → 5-adenylyl sulfate(2-) + Diphosphate in the cytosol. Sulfate Adenylyltransferase (EC 2.7.7.4), encoded by Lelliottia_amnigena_S13_bc13__testmultiplegenomes.RAST.CDS.4980 or Lelliottia_amnigena_S13_bc13__testmultiplegenomes.RAST.CDS.4981.
- 5-adenylyl sulfate(2-) + ATP → ADP + H+ + Phosphoadenosine phosphosulfate in the cytosol. Adenylyl-Sulfate Kinase (EC 2.7.1.25), encoded by Lelliottia_amnigena_S13_bc13__testmultiplegenomes.RAST.CDS.4982.
- ATP + Thymidine → ADP + dTMP + H+ in the cytosol. Thymidine Kinase (ATP:Thymidine) (EC 2.7.1.145, 2.7.1.21), encoded by Lelliottia_amnigena_S13_bc13__testmultiplegenomes.RAST.CDS.952.
- H2O + Uridine → D-ribose + uracil in the cytosol. Uridine hydrolase (EC 3.2.2.3), encoded by Lelliottia_amnigena_S13_bc13__testmultiplegenomes.RAST.CDS.2585.
- Cytidine + ITP(3-) → CMP + H+ + IDP(3-) in the cytosol. ITPcytidine 5-phosphotransferase, encoded by Lelliottia_amnigena_S13_bc13__testmultiplegenomes.RAST.CDS.458 or Lelliottia_amnigena_S13_bc13__testmultiplegenomes.RAST.CDS.459.
- ATP + IDP(3-) ⇌ ADP + ITP(3-) in the cytosol. Nucleoside-Diphosphate Kinase (ATP:IDP) (EC 2.7.4.6), encoded by Lelliottia_amnigena_S13_bc13__testmultiplegenomes.RAST.CDS.83 or Lelliottia_amnigena_S13_bc13__testmultiplegenomes.RAST.CDS.82.
- H2O + ITP(3-) → H+ + IDP(3-) + phosphate in the cytosol. nucleoside-triphosphatase (ITP) (EC 3.6.1, 3.6.1.5), encoded by Lelliottia_amnigena_S13_bc13__testmultiplegenomes.RAST.CDS.3214.
- H2O + ITP(3-) → H+ + IMP + Diphosphate in the cytosol. Nucleoside Triphosphate Pyrophosphorylase (ITP) (EC 3.6.1.-, 3.6.1.8, 3.6.1.9), encoded by Lelliottia_amnigena_S13_bc13__testmultiplegenomes.RAST.CDS.4818.